Pathway: Citrate cycle (TCA cycle) - Bradyrhizobium elkanii
KEGG pathway bel00020
Organism: Bradyrhizobium elkanii (Prokaryotes > Bacteria > Alphaproteobacteria > Bradyrhizobium)
Genes are placed on KEGG's reference pathway by orthology. The organism may not use every step.
Class: Metabolism > Carbohydrate metabolism

The citrate cycle (TCA cycle, Krebs cycle) is an important aerobic pathway for the final steps of the oxidation of carbohydrates and fatty acids. The cycle starts with acetyl-CoA, the activated form of acetate, derived from glycolysis and pyruvate oxidation for carbohydrates and from beta oxidation of fatty acids. The two-carbon acetyl group in acetyl-CoA is transferred to the four-carbon compound of oxaloacetate to form the six-carbon compound of citrate. In a series of reactions two carbons in citrate are oxidized to CO2 and the reaction pathway supplies NADH for use in the oxidative phosphorylation and other metabolic processes. The pathway also supplies important precursor metabolites including 2-oxoglutarate. At the end of the cycle the remaining four-carbon part is transformed back to oxaloacetate. According to the genome sequence data, many organisms seem to lack genes for the full cycle, but contain genes for specific segments.

Citrate cycle (TCA cycle, Krebs cycle) (module M00009, complete in this genome):
(1) Acetyl-CoA + Oxaloacetate <=> Citrate. Citrate + CoA <=> Acetyl-CoA + H2O + Oxaloacetate (R00351, EC 2.3.3.1). Catalysed by citrate synthase: gltA (BE61_11930), gltA (BE61_11940), gltA (BE61_54370).
(2) Citrate <=> Isocitrate. Citrate <=> cis-Aconitate + H2O (R01325, EC 4.2.1.3). Catalysed by aconitate hydratase A / 2-methylisocitrate dehydratase: acnA (BE61_05740). Then: Isocitrate <=> cis-Aconitate + H2O (R01900, EC 4.2.1.3). Catalysed by aconitate hydratase A / 2-methylisocitrate dehydratase: acnA. Alternatively: Citrate <=> Isocitrate (R01324, EC 4.2.1.3). Catalysed by aconitate hydratase A / 2-methylisocitrate dehydratase: acnA.
(3) Isocitrate => 2-Oxoglutarate. Isocitrate + NADP+ <=> Oxalosuccinate + NADPH + H+ (R01899, EC 1.1.1.42). Catalysed by isocitrate dehydrogenase: icdA (BE61_42640). Then: Oxalosuccinate <=> 2-Oxoglutarate + CO2 (R00268, EC 1.1.1.42). Catalysed by isocitrate dehydrogenase: icdA. Alternatively: Isocitrate + NADP+ <=> 2-Oxoglutarate + CO2 + NADPH + H+ (R00267, EC 1.1.1.42). Catalysed by isocitrate dehydrogenase: icdA.
(4) 2-Oxoglutarate + Enzyme N6-(lipoyl)lysine => [Dihydrolipoyllysine-residue succinyltransferase] S-succinyldihydrolipoyllysine. 2-Oxoglutarate + Thiamin diphosphate <=> 3-Carboxy-1-hydroxypropyl-ThPP + CO2 (R00621, EC 1.2.4.2). Catalysed by 2-oxoglutarate dehydrogenase E1 component: sucA (BE61_05610). Then: 3-Carboxy-1-hydroxypropyl-ThPP + Enzyme N6-(lipoyl)lysine <=> [Dihydrolipoyllysine-residue succinyltransferase] S-succinyldihydrolipoyllysine + Thiamin diphosphate (R03316, EC 1.2.4.2). Catalysed by 2-oxoglutarate dehydrogenase E1 component: sucA. Alternatively: 2-Oxoglutarate + Enzyme N6-(lipoyl)lysine <=> [Dihydrolipoyllysine-residue succinyltransferase] S-succinyldihydrolipoyllysine + CO2 (R01700, EC 1.2.4.2). Catalysed by 2-oxoglutarate dehydrogenase E1 component: sucA.
(5) [Dihydrolipoyllysine-residue succinyltransferase] S-succinyldihydrolipoyllysine <=> Succinyl-CoA + Enzyme N6-(dihydrolipoyl)lysine. Succinyl-CoA + Enzyme N6-(dihydrolipoyl)lysine <=> CoA + [Dihydrolipoyllysine-residue succinyltransferase] S-succinyldihydrolipoyllysine (R02570, EC 2.3.1.61). Catalysed by 2-oxoglutarate dehydrogenase E2 component (dihydrolipoamide succinyltransferase): BE61_05600.
(6) Enzyme N6-(dihydrolipoyl)lysine <=> Enzyme N6-(lipoyl)lysine. Enzyme N6-(dihydrolipoyl)lysine + NAD+ <=> Enzyme N6-(lipoyl)lysine + NADH + H+ (R07618, EC 1.8.1.4). Catalysed by dihydrolipoyl dehydrogenase: lpdA (BE61_05580), BE61_54970.
- Alternative to steps 4-5: 2-Oxoglutarate <=> Succinyl-CoA. 2 Reduced ferredoxin + Succinyl-CoA + CO2 + 2 H+ <=> 2 Oxidized ferredoxin + 2-Oxoglutarate + CoA (R01197, EC 1.2.7.11, 1.2.7.3). Catalysed by 2-oxoglutarate/2-oxoacid ferredoxin oxidoreductase subunit alpha: korA (BE61_34710); 2-oxoglutarate/2-oxoacid ferredoxin oxidoreductase subunit beta: korB (BE61_34700).
(7) Succinyl-CoA <=> Succinate. ATP + Succinate + CoA <=> ADP + Orthophosphate + Succinyl-CoA (R00405, EC 6.2.1.5). Catalysed by succinyl-CoA synthetase alpha subunit: sucD (BE61_05620); succinyl-CoA synthetase beta subunit: sucC (BE61_05640).
(8) Succinate <=> Fumarate. Quinone + Succinate <=> Hydroquinone + Fumarate (R02164, EC 1.3.5.1). Catalysed by succinate dehydrogenase flavoprotein subunit: sdhA (BE61_06300); succinate dehydrogenase iron-sulfur subunit: sdhB (BE61_06310); succinate dehydrogenase cytochrome b subunit: sdhC (BE61_06280); succinate dehydrogenase membrane anchor subunit: sdhD (BE61_06290).
(9) Fumarate <=> (S)-Malate. (S)-Malate <=> Fumarate + H2O (R01082, EC 4.2.1.2). Catalysed by fumarate hydratase, class I: BE61_42150; fumarate hydratase, class II: fumC (BE61_36730).
(10) (S)-Malate <=> Oxaloacetate. (S)-Malate + NAD+ <=> Oxaloacetate + NADH + H+ (R00342, EC 1.1.1.37). Catalysed by malate dehydrogenase: mdh (BE61_05650).

Pyruvate oxidation, pyruvate => acetyl-CoA (module M00307, complete in this genome):
(1) Pyruvate + Thiamin diphosphate => 2-(alpha-Hydroxyethyl)thiamine diphosphate. Pyruvate + Thiamin diphosphate <=> 2-(alpha-Hydroxyethyl)thiamine diphosphate + CO2 (R00014, EC 1.2.4.1). Catalysed by pyruvate dehydrogenase E1 component subunit alpha: BE61_54900; pyruvate dehydrogenase E1 component subunit beta: BE61_54910; pyruvate dehydrogenase E1 component: BE61_72090.
(2) 2-(alpha-Hydroxyethyl)thiamine diphosphate + Enzyme N6-(lipoyl)lysine <=> [Dihydrolipoyllysine-residue acetyltransferase] S-acetyldihydrolipoyllysine + Thiamin diphosphate (R03270, EC 1.2.4.1). Catalysed by pyruvate dehydrogenase E1 component subunit alpha: BE61_54900; pyruvate dehydrogenase E1 component subunit beta: BE61_54910; pyruvate dehydrogenase E1 component: BE61_72090.
(3) [Dihydrolipoyllysine-residue acetyltransferase] S-acetyldihydrolipoyllysine <=> Acetyl-CoA + Enzyme N6-(dihydrolipoyl)lysine. Acetyl-CoA + Enzyme N6-(dihydrolipoyl)lysine <=> CoA + [Dihydrolipoyllysine-residue acetyltransferase] S-acetyldihydrolipoyllysine (R02569, EC 2.3.1.12). Catalysed by pyruvate dehydrogenase E2 component (dihydrolipoyllysine-residue acetyltransferase): aceF (BE61_54940).
- Alternative to steps 1-3: Pyruvate => Acetyl-CoA. Pyruvate + CoA + NAD+ <=> Acetyl-CoA + CO2 + NADH + H+ (R00209, EC 1.2.1.104). Catalysed by pyruvate dehydrogenase E1 component subunit alpha: BE61_54900; pyruvate dehydrogenase E1 component subunit beta: BE61_54910; pyruvate dehydrogenase E1 component: BE61_72090; dihydrolipoyl dehydrogenase: lpdA, BE61_54970; pyruvate dehydrogenase E2 component (dihydrolipoyllysine-residue acetyltransferase): aceF. Alternatively: 2 Reduced ferredoxin + Acetyl-CoA + CO2 + 2 H+ <=> 2 Oxidized ferredoxin + Pyruvate + CoA (R01196, EC 1.2.7.11). Catalysed by 2-oxoglutarate/2-oxoacid ferredoxin oxidoreductase subunit alpha: korA; 2-oxoglutarate/2-oxoacid ferredoxin oxidoreductase subunit beta: korB.
(4) Enzyme N6-(dihydrolipoyl)lysine <=> Enzyme N6-(lipoyl)lysine. Reaction R07618 (lpdA, BE61_54970), as in step 6 of module M00009.

Further reactions:
- Oxaloacetate => Phosphoenolpyruvate. ATP + Oxaloacetate <=> ADP + Phosphoenolpyruvate + CO2 (R00341, EC 4.1.1.49). Catalysed by phosphoenolpyruvate carboxykinase (ATP): pckA (BE61_90820).

Modules complete in this genome:
- Citrate cycle, first carbon oxidation, oxaloacetate => 2-oxoglutarate (M00010)
- Citrate cycle, second carbon oxidation, 2-oxoglutarate => oxaloacetate (M00011)
- Gluconeogenesis, oxaloacetate => fructose-6P (M00003)
- Citrate cycle (TCA cycle, Krebs cycle) (M00009)
- Pyruvate oxidation, pyruvate => acetyl-CoA (M00307)
